Organism: Roseospirillum parvum. Proteins placed by automatic annotation (unreviewed entries).

Sub-pathway: L-homocysteine from S-adenosyl-L-homocysteine
Step 1 of 1: adenosylhomocysteinase (EC 3.13.2.1). Genes: ahcY (SAMN05421742_104275, A0A1G7ZZT3)
  S-adenosyl-L-homocysteine + H2O = L-homocysteine + adenosine [RHEA:21708]

Pathway: L-homocysteine biosynthesis (amino-acid biosynthesis) in Roseospirillum parvum.
